L-proline degradation into L-glutamate in Litorimonas taeanensis

Class: Amino-acid degradation. Proteins placed by automatic annotation (unreviewed entries).

Sub-pathway: L-glutamate from L-proline
Step 2 of 2: L-glutamate gamma-semialdehyde dehydrogenase (EC 1.2.1.88); proline dehydrogenase (EC 1.5.5.2). Genes: DES40_0451 (A0A420WJF1)
  L-glutamate 5-semialdehyde + NAD(+) + H2O = L-glutamate + NADH + 2 H(+) [RHEA:30235]
  L-proline + a quinone = (S)-1-pyrroline-5-carboxylate + a quinol + H(+) [RHEA:23784]
